# D-Amino acid metabolism - Chromobacterium paludis
KEGG pathway chrm00470
Organism: Chromobacterium paludis (Prokaryotes > Bacteria > Betaproteobacteria > Chromobacterium)
Projected from a reference pathway through KEGG orthologs, so not all of it need apply to this organism.
Class: Metabolism > Metabolism of other amino acids

## Hydroxyproline degradation, trans-4-hydroxy-L-proline => 2-oxoglutarate (module M00948, partly present)
1) Hydroxyproline <=> cis-4-Hydroxy-D-proline (R03296, EC 5.1.1.8). Catalysed by 4-hydroxyproline epimerase: FYK34_04575.
2) cis-4-Hydroxy-D-proline => 1-Pyrroline-4-hydroxy-2-carboxylate. Reaction R11428. No gene is listed for this step.
3) 1-Pyrroline-4-hydroxy-2-carboxylate => 2,5-Dioxopentanoate. 1-Pyrroline-4-hydroxy-2-carboxylate + H2O <=> 2,5-Dioxopentanoate + Ammonia (R02280, EC 3.5.4.22). Catalysed by 1-pyrroline-4-hydroxy-2-carboxylate deaminase: FYK34_04580.
4) 2,5-Dioxopentanoate => 2-Oxoglutarate. 2,5-Dioxopentanoate + NADP+ + H2O <=> 2-Oxoglutarate + NADPH + H+ (R00264, EC 1.2.1.26). Catalysed by 2,5-dioxopentanoate dehydrogenase: FYK34_04585, FYK34_04010.

## Further reactions
  L-Alanine <=> D-Alanine (R00401, EC 5.1.1.1). Catalysed by alanine racemase: alr (FYK34_04735), alr (FYK34_13740).
  D-Alanine => D-Alanyl-D-alanine. ATP + 2 D-Alanine <=> ADP + Orthophosphate + D-Alanyl-D-alanine (R01150, EC 6.3.2.4). Catalysed by D-alanine-D-alanine ligase: ddlA (FYK34_06295), FYK34_18580.
  L-Aspartate <=> D-Aspartate (R00491, EC 5.1.1.13). Catalysed by aspartate racemase: FYK34_17485.
  D-Glutamine => D-Glutamate. D-Glutamine + H2O <=> D-Glutamate + Ammonia (R01579, EC 3.5.1.2). Catalysed by glutaminase: FYK34_19480.
  D-Glutamate => UDP-N-acetylmuramoyl-L-alanyl-D-glutamate. ATP + UDP-N-acetylmuramoyl-L-alanine + D-Glutamate <=> ADP + Orthophosphate + UDP-N-acetylmuramoyl-L-alanyl-D-glutamate (R02783, EC 6.3.2.9). Catalysed by UDP-N-acetylmuramoylalanine--D-glutamate ligase: FYK34_18560.
  L-Glutamate <=> D-Glutamate (R00260, EC 5.1.1.3). Catalysed by glutamate racemase: murI (FYK34_01645).
  D-Phenylalanine => Phenylpyruvate. D-Phenylalanine + H2O + Quinone <=> Phenylpyruvate + Ammonia + Hydroquinone (R01374, EC 1.4.5.1). Catalysed by D-amino-acid dehydrogenase: FYK34_04730, FYK34_12930.
  LL-2,6-Diaminoheptanedioate <=> meso-2,6-Diaminoheptanedioate (R02735, EC 5.1.1.7). Catalysed by diaminopimelate epimerase: dapF (FYK34_06895).
  meso-2,6-Diaminoheptanedioate => L-Lysine. meso-2,6-Diaminoheptanedioate <=> L-Lysine + CO2 (R00451, EC 4.1.1.20). Catalysed by diaminopimelate decarboxylase: FYK34_04060, lysA (FYK34_13235).
